Organism: Bacteroides oleiciplenus YIT 12058
Category: Metabolic
Propagated by homology from PW002026

## Summary
Uracil is a pyrimidine nucleobase found in RNA, and can be used as a source of nitrogen for E. coli. There are at least three pathways through which uracil is degraded. This one begins with uracil, which originates from purine degradation. The putative monooxygenase enzyme rutA catalyzes the breakdown of uracil into peroxyaminoacrylate, using FMNH2 as a cofactor. Peroxyaminoacrylate is then broken down into both carbamic acid and 3-aminoacrylate following the addition of a water molecule by the putative isochorismatase family protein rutB. Carbamic acid can then spontaneously, with the addition of a hydrogen ion, split into an ammonium ion and a molecule of carbon dioxide. 3-aminoacrylate, on the other hand, is catalyzed by the UPF0076 protein rutC to form 2-aminoacrylic acid. This compound enters into a reaction catalyzed by protein rutD, which adds a water molecule and hydrogen ion and forms malonic semialdehyde with ammonium being a byproduct. Finally, the putative NADH dehydrogenase/NAD(P)H nitroreductase rutE complex converts malonic semialdehyde into hydroxypropionic acid, which is then used to form other necessary chemicals. The ammonium ions produced will be the important source of nitrogen for the bacteria.

## Proteins
Uncharacterized protein

## Genes in the diagram
HMPREF9447_04920, HMPREF9447_00448, HMPREF9447_01141, HMPREF9447_04760, HMPREF9447_04911, HMPREF9447_01043

## Compounds and other labels in the diagram
2-Aminoacrylic acid; 3-Aminoacrylate; Ammonium; an unknown oxidized electron acceptor; an unknown reduced electron acceptor; Carbamic acid; Carbon dioxide; Flavin Mononucleotide; FMNH2; Hydrogen Ion; Hydroxypropionic acid; Malonic semialdehyde; NADP; NADPH; Oxygen; Peroxyaminoacrylate; Protein; Uracil; Water

Pathway: Uracil Degradation III (PW685877)